Receptor: cdh8
Organism: Xenopus tropicalis

Ligands in cell-cell communication lists:
- cdh11: listed by ConnectomeDB2025; inferred from the human pair; PMID 29742438
- cdh8: listed by ConnectomeDB2025; inferred from the human pair; PMID 29742438